Transport, Outer Membrane in Nitrosococcus oceani ATCC 19707
Subsystem of EMBL GEMs Nitrosococcus oceani ATCC 19707, a genome-scale metabolic model of Nitrosococcus oceani ATCC 19707. It holds 13 reactions and 10 genes.
The model file names no subsystems; reactions are grouped by the subsystem or pathway that their identifiers have in BiGG, VMH, KEGG or MetaCyc, so a group may be only a fragment of its pathway.

1. 3-methylbutanoic acid transport via diffusion (extracellular to periplasm) (3MBtex)
   3-Methylbutanoic acid [extracellular space] ⇌ 3-Methylbutanoic acid [periplasm]
   Genes: WP_002810031.1 or WP_011330993.1

2. 4-Hydroxybenzoate transport (extracellular) (4HBZtex)
   4-Hydroxybenzoate [extracellular space] ⇌ 4-Hydroxybenzoate [periplasm]
   Genes: WP_002810031.1 or WP_011330993.1

3. CHOLS LPAREN ex RPAREN (CHOLS_ex)
   Choline sulfate [extracellular space] ⇌ Choline sulfate [periplasm]
   Genes: WP_002809375.1

4. Fe-enterobactin transport via ton system (extracellular) (FEENTERtonex)
   Fe-enterobactin [extracellular space] + H+ [periplasm] → H+ [cytosol] + Fe-enterobactin [periplasm]
   Genes: (WP_002812522.1 and WP_002812973.1 and WP_002814055.1) or (WP_002809919.1 and WP_002812522.1 and WP_002812973.1 and WP_002814055.1)

5. Guanine transport via diffusion (extracellular to periplasm) (GUAtex)
   Guanine [extracellular space] ⇌ Guanine [periplasm]
   Genes: WP_002810031.1 or WP_011330993.1

6. Isobutyrate transport via diffusion (extracellular to periplasm) (IBTtex)
   Isobutyrate [extracellular space] ⇌ Isobutyrate [periplasm]
   Genes: WP_002810031.1 or WP_011330993.1

7. KDO(2)-lipid IV A transport via vector (periplasm to extracellular) (K2L4Atex)
   KDO(2)-lipid IV(A) [periplasm] → KDO(2)-lipid IV(A) [extracellular space]

8. Oxalate:Formate antiporter (extracellular to periplasm) (OXFOtex)
   Oxalate [extracellular space] ⇌ Oxalate [periplasm]
   Genes: WP_002810031.1 or WP_011330993.1

9. Toluene  outer membrane porin transport (TOLtex)
   Toluene [extracellular space] ⇌ Toluene [periplasm]
   Genes: WP_002810031.1 or WP_011330993.1

10. Novobiocin transport via diffusion (extracellular to periplasm) (NOVBCNtex)
   Novobiocin [extracellular space] ⇌ Novobiocin [periplasm]
   Genes: none (spontaneous)

11. Novobiocin transport via TolC system (NOVBCNtpp)
   H+ [periplasm] + Novobiocin [periplasm] → H+ [cytosol] + Novobiocin [extracellular space]
   Genes: WP_002811225.1 and WP_011330567.1 and WP_011331018.1

12. Rifampin transport via diffusion (extracellular to periplasm) (RFAMPtex)
   Rifampin [extracellular space] ⇌ Rifampin [periplasm]
   Genes: none (spontaneous)

13. Rifampin transport via TolC system (RFAMPtpp)
   H+ [periplasm] + Rifampin [periplasm] → H+ [cytosol] + Rifampin [extracellular space]
   Genes: WP_002811225.1 and WP_011330567.1 and WP_011331018.1